Organism: Bifidobacterium vansinderenii. Proteins placed by automatic annotation (unreviewed entries).

Other members. Genes: Tam10B_1101 (A0A229VYZ8)

Pathway: protein glycosylation (protein modification) in Bifidobacterium vansinderenii.
